Organism: Prunus mume
Source: PlantRegMap
Method: promoter scan with the factor's binding motif, no further support

Genes with the motif in their promoter (367):
LOC103333077, TRNAH-GUG, LOC103320116, LOC103341011, LOC103323571, LOC103323133, LOC103339387, LOC103336446, LOC103330452, LOC103335887, LOC103326620, LOC103333313, LOC103327970, LOC103329562, LOC103323279, LOC103339985, LOC103318622, LOC103339418, LOC103322356, LOC103326681, LOC103320616, LOC103325237, LOC103337069, LOC103339201, LOC103340565,
LOC103344579, LOC103322160, LOC103330139, LOC103334677, LOC103333413, LOC103335898, CBF, LOC103339981, LOC103332319, LOC103339760, LOC103320576, LOC103341176, LOC103335685, LOC103322469, LOC103340046, TRNAS-AGA, LOC103320925, LOC103335321, LOC103344628, LOC103324157, LOC107880432, LOC103341540, LOC103342800, LOC103323160, LOC103340310,
LOC103328924, LOC103342305, LOC103337071, LOC103338469, LOC103332453, LOC103320555, LOC103337657, LOC103331652, LOC103338110, LOC103342557, LOC103333684, LOC103340939, LOC103329461, LOC103332638, LOC103324050, LOC103334432, LOC107880973, LOC103331238, LOC103320868, LOC103319187, LOC103326258, LOC103339933, LOC103329502, LOC103335785, LOC103340331,
LOC103340344, LOC103332133, LOC103319785, LOC103333334, LOC103329376, LOC103322429, LOC103335161, LOC103323337, LOC103331603, LOC103343062, LOC103337274, LOC103325871, LOC103323480, LOC103338691, LOC103341579, LOC103335861, LOC103320394, LOC103338228, LOC107881882, LOC103330310, LOC103324019, LOC103329870, LOC103336315, LOC107880393, LOC103333657,
LOC103331392, LOC103344258, LOC103344625, LOC103327687, LOC103323827, LOC103338610, LOC103327825, LOC103341272, LOC103331262, LOC103338472, LOC103326613, LOC107880418, LOC103334632, LOC103323621, LOC103336264, LOC103336333, LOC103331490, LOC103333175, LOC103331117, LOC103324221, LOC103326961, LOC103327809, LOC103327857, LOC103338975, LOC103319775,
LOC103342610, LOC103341202, LOC103325316, LOC103330951, LOC103321815, LOC103340020, LOC103327032, LOC103342010, LOC103339110, LOC103338297, LOC103332895, LOC103333374, LOC103344134, LOC103322357, LOC103342296, LOC103330622, LOC103320185, LOC103326974, LOC103327812, LOC103335749, LOC103322796, LOC103326606, LOC103319084, LOC103318605, LOC107880752,
LOC103341459, LOC103332780, LOC103338990, LOC103343348, LOC103336274, LOC103336783, LOC103341933, LOC103337936, LOC103331412, LOC103322382, LOC103342294, LOC103327038, LOC103326298, LOC103342768, LOC103325280, LOC103339704, LOC103341529, LOC103333139, LOC103322570, LOC103319563, LOC107880135, LOC103324154, LOC103335384, LOC103319732, LOC103321254,
LOC107881863, LOC103340058, LOC103334087, LOC103342233, LOC103320319, LOC103325711, LOC103325112, LOC103330594, LOC103325545, LOC103333645, LOC103325609, LOC103337751, LOC103321614, LOC103341095, LOC103332336, LOC103333777, LOC103336653, LOC103326133, LOC103337318, LOC103325864, LOC103321482, TRNAL-AAG, LOC103321318, LOC103338874, LOC103344561,
LOC103335086, LOC103339929, LOC103330867, LOC103332740, LOC103321343, LOC103331322, LOC103329362, LOC107880144, LOC103326528, LOC103340716, LOC107881690, LOC103337819, LOC103329824, LOC103333746, LOC103330713, LOC103340531, LOC103325541, TRNAR-UCU, LOC103338111, LOC103340607, LOC107881002, LOC103331681, LOC103339082, LOC103342105, LOC103331643,
TRNAD-GUC, LOC103336323, LOC103320744, LOC103337783, LOC103334496, LOC103339483, LOC103324098, LOC103339217, LOC103319489, LOC103319607, LOC103322834, LOC103341413, LOC103328233, LOC103324271, LOC103333174, LOC103326618, LOC103342516, LOC103337055, LOC103339138, LOC103322787, LOC103319275, LOC103340537, LOC103322418, LOC103325393, LOC103342347,
LOC103342501, LOC103333786, LOC103340125, LOC103344531, LOC103342719, LOC103318641, TRNAK-CUU, LOC103320680, LOC103328238, LOC103335935, LOC103332547, LOC103328047, LOC103320714, LOC103333457, LOC103320182, LOC103342166, LOC103320969, LOC107882005, LOC103332672, ETR1, LOC103331347, LOC103325546, LOC103340875, LOC103331704, LOC103328329,
LOC103327997, LOC103318866, LOC103339144, LOC103324484, LOC103333921, LOC103335477, LOC103340240, LOC103326381, LOC103321699, LOC103343075, LOC103323823, LOC103331206, LOC103338836, LOC103340549, LOC103323278, LOC103338958, LOC103336611, LOC103322574, LOC103325926, LOC103337469, LOC103333018, LOC103321418, LOC103319169, LOC103338518, LOC103318567,
LOC103329977, LOC103339909, LOC103336714, LOC103338983, LOC103336168, LOC103324623, LOC103321800, LOC103341467, LOC103333925, LOC103333581, LOC103325766, LOC103322714, LOC103323542, LOC103332030, LOC103326975, LOC103332650, LOC103329978, LOC103331197, LOC103343151, LOC103323209, LOC103343109, LOC103342660, LOC103333957, LOC103340361, LOC103330716,
LOC103318631, LOC103334928, LOC103318532, LOC103329015, LOC103331919, LOC103340340, LOC103332346, LOC103319340, LOC103335919, LOC103339924, LOC103337270, LOC103341495, LOC103324396, LOC103328265, LOC103318812, LOC103340579, LOC107880258, LOC103334461, TRNAP-AGG, LOC103343277, LOC103338635, LOC103332963, LOC103327914, LOC107881355, LOC103325102,
LOC107880143, LOC103334379, LOC103334726, LOC103335770, LOC103337688, LOC103339233, LOC103335613, LOC103319382, LOC103337009, LOC103339718, LOC103340167, LOC103333798, LOC103326897, LOC103344629, LOC103335994, LOC103333458, LOC103320897

Regulon: LOC103322097 targets
